Organism: Mobilicoccus pelagius NBRC 104925. Proteins placed by automatic annotation (unreviewed entries).

Sub-pathway: FMN from riboflavin (ATP route)
Step 1 of 1: riboflavin kinase (EC 2.7.1.26); FAD synthase (EC 2.7.7.2). Genes: ribC (MOPEL_032_00640, H5UQL4)
  riboflavin + ATP = FMN + ADP + H(+) [RHEA:14357]
  FMN + ATP + H(+) = FAD + diphosphate [RHEA:17237]

Pathway: FMN biosynthesis (cofactor biosynthesis) in Mobilicoccus pelagius NBRC 104925.
